Degradation of flavonoids - Allostella sp. ATCC 35155
KEGG pathway stel00946
Organism: Allostella sp. ATCC 35155 (Prokaryotes > Bacteria > Alphaproteobacteria > Allostella)
Genes are placed on KEGG's reference pathway by orthology. The organism may not use every step.
Class: Metabolism > Biosynthesis of other secondary metabolites

## Reactions
Daidzin => Daidzein. Daidzin + H2O <=> Daidzein + beta-D-Glucose (R13051, EC 3.2.1.21). Catalysed by beta-glucosidase: STAQ_38650.
Genistin => Genistein. Genistin + H2O <=> Genistein + beta-D-Glucose (R13052, EC 3.2.1.21). Catalysed by beta-glucosidase: STAQ_38650.
Isoquercitrin => Quercetin. Isoquercitrin + H2O <=> Quercetin + beta-D-Glucose (R13065, EC 3.2.1.21). Catalysed by beta-glucosidase: STAQ_38650.
Naringenin 7-O-beta-D-glucoside => Naringenin. Naringenin 7-O-beta-D-glucoside + H2O <=> Naringenin + beta-D-Glucose (R13081, EC 3.2.1.21). Catalysed by beta-glucosidase: STAQ_38650.
